thyroid hormone biosynthetic pathway
Canis lupus familiaris, Rat Genome Database Pathway Ontology annotations

The major thyroid hormones thyroxine (T4) or tetraidothyronine and triiodothyronine (T3) are the major thyroid hormones produced via processing of thyroglobulin precursor. T3 is the active hormone and is derived from T4 by the action of deiodinases.

Identifier: PW:0002521
Parent terms: part of thyroglobulin processing pathway
Evidence codes: ISO sequence orthology

Genes annotated directly: ISO from SMPDB (10):
TG DUOX1 DUOX2 CYBB NOX3 SLC26A4 CYBA TPO NOX4 SLC5A5
